Chaetoceros_gracilis_photo (zimmermann-kogadeeva-group/Practical_Metabolic_modelling): Galactoglycerolipid metabolism (part 3 of 3)
Organism: Chaetoceros neogracilis
260 reactions and 14 genes.
The model file names no subsystems; reactions are grouped by the subsystem or pathway that their identifiers have in BiGG, VMH, KEGG or MetaCyc, so a group may be only a fragment of its pathway.

177. Galactolipid galactosyltransferase(20:5(5Z,8Z,11Z,14Z,17Z)/16:1(9Z)) (GGGT_EPA_HDE_15_h)
   1,2-Diacyl-3-O-galactosyl-sn-glycerol(18:1(9Z)/16:3(6Z,9Z,12Z)) + 1,2-Diacyl-3-O-galactosyl-sn-glycerol(20:5(5Z,8Z,11Z,14Z,17Z)/16:1(9Z)) -> 1,2-Diacyl-sn-glycerol(18:1(9Z)/16:3(6Z,9Z,12Z)) + Digalactosyl-diacylglycerol(20:5(5Z,8Z,11Z,14Z,17Z)/16:1(9Z))  (cytosol)
   Genes: g6894_t1

178. Monogalactosyldiacylglycerol synthase(18:1(9Z)/16:3(6Z,9Z,12Z)) (MGDGS_OLE_HDTE_h)
   1,2-Diacyl-sn-glycerol(18:1(9Z)/16:3(6Z,9Z,12Z)) + UDP-alpha-D-galactose -> H+ + 1,2-Diacyl-3-O-galactosyl-sn-glycerol(18:1(9Z)/16:3(6Z,9Z,12Z)) + UDP  (cytosol)
   Genes: g2752_t1 or g6479_t2

179. Galactolipid galactosyltransferase(20:5(5Z,8Z,11Z,14Z,17Z)/16:2(9Z,12Z)) (GGGT_EPA_HDDE_15_h)
   1,2-Diacyl-3-O-galactosyl-sn-glycerol(18:1(9Z)/16:3(6Z,9Z,12Z)) + 1,2-Diacyl-3-O-galactosyl-sn-glycerol(20:5(5Z,8Z,11Z,14Z,17Z)/16:2(9Z,12Z)) -> 1,2-Diacyl-sn-glycerol(18:1(9Z)/16:3(6Z,9Z,12Z)) + Digalactosyl-diacylglycerol(20:5(5Z,8Z,11Z,14Z,17Z)/16:2(9Z,12Z))  (cytosol)
   Genes: g6894_t1

180. Galactolipid galactosyltransferase(18:1(9Z)/16:3(6Z,9Z,12Z)) (GGGT_OLE_HDTE_3_h)
   1,2-Diacyl-3-O-galactosyl-sn-glycerol(16:1(9Z)/16:0) + 1,2-Diacyl-3-O-galactosyl-sn-glycerol(18:1(9Z)/16:3(6Z,9Z,12Z)) -> 1,2-Diacyl-sn-glycerol(16:1(9Z)/16:0) + Digalactosyl-diacylglycerol(18:1(9Z)/16:3(6Z,9Z,12Z))  (cytosol)
   Genes: g6894_t1

181. Galactolipid galactosyltransferase(18:1(9Z)/16:3(6Z,9Z,12Z)) (GGGT_OLE_HDTE_4_h)
   1,2-Diacyl-3-beta-D-galactosyl-sn-glycerol (n-C16 1) + 1,2-Diacyl-3-O-galactosyl-sn-glycerol(18:1(9Z)/16:3(6Z,9Z,12Z)) -> 1,2-Diacyl-sn-glycerol(16:1(9Z)/16:1(9Z)) + Digalactosyl-diacylglycerol(18:1(9Z)/16:3(6Z,9Z,12Z))  (cytosol)
   Genes: g6894_t1

182. Galactolipid galactosyltransferase(18:1(9Z)/16:3(6Z,9Z,12Z)) (GGGT_OLE_HDTE_8_h)
   1,2-Diacyl-3-O-galactosyl-sn-glycerol(18:1(9Z)/16:3(6Z,9Z,12Z)) + 1,2-Diacyl-3-O-galactosyl-sn-glycerol(20:5(5Z,8Z,11Z,14Z,17Z)/16:1(9Z)) -> 1,2-Diacyl-sn-glycerol(20:5(5Z,8Z,11Z,14Z,17Z)/16:1(9Z)) + Digalactosyl-diacylglycerol(18:1(9Z)/16:3(6Z,9Z,12Z))  (cytosol)
   Genes: g6894_t1

183. Galactolipid galactosyltransferase(16:1(9Z)/16:0) (GGGT_HDE_PALM_15_h)
   1,2-Diacyl-3-O-galactosyl-sn-glycerol(16:1(9Z)/16:0) + 1,2-Diacyl-3-O-galactosyl-sn-glycerol(18:1(9Z)/16:3(6Z,9Z,12Z)) -> 1,2-Diacyl-sn-glycerol(18:1(9Z)/16:3(6Z,9Z,12Z)) + Digalactosyl-diacylglycerol(16:1(9Z)/16:0)  (cytosol)
   Genes: g6894_t1

184. Galactolipid galactosyltransferase(16:1(9Z)/16:1(9Z)) (GGGT_HDE_HDE_15_h)
   1,2-Diacyl-3-beta-D-galactosyl-sn-glycerol (n-C16 1) + 1,2-Diacyl-3-O-galactosyl-sn-glycerol(18:1(9Z)/16:3(6Z,9Z,12Z)) -> 1,2-Diacyl-sn-glycerol(18:1(9Z)/16:3(6Z,9Z,12Z)) + Digalactosyl-diacylglycerol(n-C16 1)  (cytosol)
   Genes: g6894_t1

185. Galactolipid galactosyltransferase(20:5(5Z,8Z,11Z,14Z,17Z)/16:3(6Z,9Z,12Z)) (GGGT_EPA_HDTE_15_h)
   1,2-Diacyl-3-O-galactosyl-sn-glycerol(18:1(9Z)/16:3(6Z,9Z,12Z)) + 1,2-Diacyl-3-O-galactosyl-sn-glycerol(20:5(5Z,8Z,11Z,14Z,17Z)/16:3(6Z,9Z,12Z)) -> 1,2-Diacyl-sn-glycerol(18:1(9Z)/16:3(6Z,9Z,12Z)) + Digalactosyl-diacylglycerol(20:5(5Z,8Z,11Z,14Z,17Z)/16:3(6Z,9Z,12Z))  (cytosol)
   Genes: g6894_t1

186. Galactolipid galactosyltransferase(18:1(9Z)/16:3(6Z,9Z,12Z)) (GGGT_OLE_HDTE_5_h)
   Monogalactosyldiacylglycerol (1-(9Z)-octadecenoyl,2-hexadecanoyl, 18:1(9Z)/16:0) + 1,2-Diacyl-3-O-galactosyl-sn-glycerol(18:1(9Z)/16:3(6Z,9Z,12Z)) -> 1,2-Diacyl-sn-glycerol(18:1(9Z)/16:0) + Digalactosyl-diacylglycerol(18:1(9Z)/16:3(6Z,9Z,12Z))  (cytosol)
   Genes: g6894_t1

187. Galactolipid galactosyltransferase(18:1(9Z)/16:3(6Z,9Z,12Z)) (GGGT_OLE_HDTE_6_h)
   Monogalactosyldiacylglycerol (1-(9Z)-octadecenoyl,2-(9Z)-hexadecenoyl, 18:1(9Z)/16:1(9Z)) + 1,2-Diacyl-3-O-galactosyl-sn-glycerol(18:1(9Z)/16:3(6Z,9Z,12Z)) -> 1,2-Diacyl-sn-glycerol(18:1(9Z)/16:1(9Z)) + Digalactosyl-diacylglycerol(18:1(9Z)/16:3(6Z,9Z,12Z))  (cytosol)
   Genes: g6894_t1

188. Galactolipid galactosyltransferase(18:1(9Z)/16:3(6Z,9Z,12Z)) (GGGT_OLE_HDTE_7_h)
   1,2-Diacyl-3-O-galactosyl-sn-glycerol(18:1(9Z)/16:3(6Z,9Z,12Z)) + 1,2-Diacyl-3-O-galactosyl-sn-glycerol(20:5(5Z,8Z,11Z,14Z,17Z)/16:0) -> 1,2-Diacyl-sn-glycerol(20:5(5Z,8Z,11Z,14Z,17Z)/16:0) + Digalactosyl-diacylglycerol(18:1(9Z)/16:3(6Z,9Z,12Z))  (cytosol)
   Genes: g6894_t1

189. Galactolipid galactosyltransferase(18:1(9Z)/16:3(6Z,9Z,12Z)) (GGGT_OLE_HDTE_12_h)
   1,2-Diacyl-3-O-galactosyl-sn-glycerol(18:1(9Z)/16:3(6Z,9Z,12Z)) + 1,2-Diacyl-3-O-galactosyl-sn-glycerol(20:5(5Z,8Z,11Z,14Z,17Z)/16:2(9Z,12Z)) -> 1,2-Diacyl-sn-glycerol(20:5(5Z,8Z,11Z,14Z,17Z)/16:2(9Z,12Z)) + Digalactosyl-diacylglycerol(18:1(9Z)/16:3(6Z,9Z,12Z))  (cytosol)
   Genes: g6894_t1

190. Galactolipid galactosyltransferase(18:1(9Z)/16:3(6Z,9Z,12Z)) (GGGT_OLE_HDTE_16_h)
   1,2-Diacyl-3-O-galactosyl-sn-glycerol(18:1(9Z)/16:3(6Z,9Z,12Z)) + 1,2-Diacyl-3-O-galactosyl-sn-glycerol(20:5(5Z,8Z,11Z,14Z,17Z)/16:3(6Z,9Z,12Z)) -> 1,2-Diacyl-sn-glycerol(20:5(5Z,8Z,11Z,14Z,17Z)/16:3(6Z,9Z,12Z)) + Digalactosyl-diacylglycerol(18:1(9Z)/16:3(6Z,9Z,12Z))  (cytosol)
   Genes: g6894_t1

191. Galactolipid galactosyltransferase(18:1(9Z)/16:1(9Z)) (GGGT_OLE_HDE_15_h)
   Monogalactosyldiacylglycerol (1-(9Z)-octadecenoyl,2-(9Z)-hexadecenoyl, 18:1(9Z)/16:1(9Z)) + 1,2-Diacyl-3-O-galactosyl-sn-glycerol(18:1(9Z)/16:3(6Z,9Z,12Z)) -> 1,2-Diacyl-sn-glycerol(18:1(9Z)/16:3(6Z,9Z,12Z)) + Digalactosyldiacylglycerol (1-(9Z)-octadecenoyl,2-(9Z)-hexadecenoyl, 18:1(9Z)/16:1(9Z))  (cytosol)
   Genes: g6894_t1

192. Galactolipid galactosyltransferase(20:5(5Z,8Z,11Z,14Z,17Z)/16:0) (GGGT_EPA_PALM_15_h)
   1,2-Diacyl-3-O-galactosyl-sn-glycerol(18:1(9Z)/16:3(6Z,9Z,12Z)) + 1,2-Diacyl-3-O-galactosyl-sn-glycerol(20:5(5Z,8Z,11Z,14Z,17Z)/16:0) -> 1,2-Diacyl-sn-glycerol(18:1(9Z)/16:3(6Z,9Z,12Z)) + Digalactosyl-diacylglycerol(20:5(5Z,8Z,11Z,14Z,17Z)/16:0)  (cytosol)
   Genes: g6894_t1

193. Galactolipid galactosyltransferase(18:1(9Z)/16:2(9Z,12Z)) (GGGT_OLE_HDDE_15_h)
   1,2-Diacyl-3-O-galactosyl-sn-glycerol(18:1(9Z)/16:2(9Z,12Z)) + 1,2-Diacyl-3-O-galactosyl-sn-glycerol(18:1(9Z)/16:3(6Z,9Z,12Z)) -> 1,2-Diacyl-sn-glycerol(18:1(9Z)/16:3(6Z,9Z,12Z)) + Digalactosyl-diacylglycerol(18:1(9Z)/16:2(9Z,12Z))  (cytosol)
   Genes: g6894_t1

194. Galactolipid galactosyltransferase(18:1(9Z)/16:3(6Z,9Z,12Z)) (GGGT_OLE_HDTE_11_h)
   1,2-Diacyl-3-O-galactosyl-sn-glycerol(18:1(9Z)/16:2(9Z,12Z)) + 1,2-Diacyl-3-O-galactosyl-sn-glycerol(18:1(9Z)/16:3(6Z,9Z,12Z)) -> 1,2-Diacyl-sn-glycerol(18:1(9Z)/16:2(9Z,12Z)) + Digalactosyl-diacylglycerol(18:1(9Z)/16:3(6Z,9Z,12Z))  (cytosol)
   Genes: g6894_t1

195. Galactolipid galactosyltransferase(18:1(9Z)/16:3(6Z,9Z,12Z)) (GGGT_OLE_HDTE_15_h)
   2 1,2-Diacyl-3-O-galactosyl-sn-glycerol(18:1(9Z)/16:3(6Z,9Z,12Z)) -> 1,2-Diacyl-sn-glycerol(18:1(9Z)/16:3(6Z,9Z,12Z)) + Digalactosyl-diacylglycerol(18:1(9Z)/16:3(6Z,9Z,12Z))  (cytosol)
   Genes: g6894_t1

196. UDP-galactose-dependent DGDG synthase(18:1(9Z)/16:2(9Z,12Z)) (DGDGS_OLE_HDDE_h)
   1,2-Diacyl-3-O-galactosyl-sn-glycerol(18:1(9Z)/16:2(9Z,12Z)) + UDP-alpha-D-galactose -> Digalactosyl-diacylglycerol(18:1(9Z)/16:2(9Z,12Z)) + H+ + UDP  (cytosol)
   Genes: g1146_t1

197. Galactolipid galactosyltransferase(18:1(9Z)/16:2(9Z,12Z)) (GGGT_OLE_HDDE_8_h)
   1,2-Diacyl-3-O-galactosyl-sn-glycerol(18:1(9Z)/16:2(9Z,12Z)) + 1,2-Diacyl-3-O-galactosyl-sn-glycerol(20:5(5Z,8Z,11Z,14Z,17Z)/16:1(9Z)) -> 1,2-Diacyl-sn-glycerol(20:5(5Z,8Z,11Z,14Z,17Z)/16:1(9Z)) + Digalactosyl-diacylglycerol(18:1(9Z)/16:2(9Z,12Z))  (cytosol)
   Genes: g6894_t1

198. Galactolipid galactosyltransferase(20:5(5Z,8Z,11Z,14Z,17Z)/16:1(9Z)) (GGGT_EPA_HDE_11_h)
   1,2-Diacyl-3-O-galactosyl-sn-glycerol(18:1(9Z)/16:2(9Z,12Z)) + 1,2-Diacyl-3-O-galactosyl-sn-glycerol(20:5(5Z,8Z,11Z,14Z,17Z)/16:1(9Z)) -> 1,2-Diacyl-sn-glycerol(18:1(9Z)/16:2(9Z,12Z)) + Digalactosyl-diacylglycerol(20:5(5Z,8Z,11Z,14Z,17Z)/16:1(9Z))  (cytosol)
   Genes: g6894_t1

199. Galactolipid galactosyltransferase(18:1(9Z)/16:2(9Z,12Z)) (GGGT_OLE_HDDE_3_h)
   1,2-Diacyl-3-O-galactosyl-sn-glycerol(16:1(9Z)/16:0) + 1,2-Diacyl-3-O-galactosyl-sn-glycerol(18:1(9Z)/16:2(9Z,12Z)) -> 1,2-Diacyl-sn-glycerol(16:1(9Z)/16:0) + Digalactosyl-diacylglycerol(18:1(9Z)/16:2(9Z,12Z))  (cytosol)
   Genes: g6894_t1

200. Galactolipid galactosyltransferase(18:1(9Z)/16:2(9Z,12Z)) (GGGT_OLE_HDDE_4_h)
   1,2-Diacyl-3-beta-D-galactosyl-sn-glycerol (n-C16 1) + 1,2-Diacyl-3-O-galactosyl-sn-glycerol(18:1(9Z)/16:2(9Z,12Z)) -> 1,2-Diacyl-sn-glycerol(16:1(9Z)/16:1(9Z)) + Digalactosyl-diacylglycerol(18:1(9Z)/16:2(9Z,12Z))  (cytosol)
   Genes: g6894_t1

201. Galactolipid galactosyltransferase(16:1(9Z)/16:0) (GGGT_HDE_PALM_11_h)
   1,2-Diacyl-3-O-galactosyl-sn-glycerol(16:1(9Z)/16:0) + 1,2-Diacyl-3-O-galactosyl-sn-glycerol(18:1(9Z)/16:2(9Z,12Z)) -> 1,2-Diacyl-sn-glycerol(18:1(9Z)/16:2(9Z,12Z)) + Digalactosyl-diacylglycerol(16:1(9Z)/16:0)  (cytosol)
   Genes: g6894_t1

202. Galactolipid galactosyltransferase(16:1(9Z)/16:1(9Z)) (GGGT_HDE_HDE_11_h)
   1,2-Diacyl-3-beta-D-galactosyl-sn-glycerol (n-C16 1) + 1,2-Diacyl-3-O-galactosyl-sn-glycerol(18:1(9Z)/16:2(9Z,12Z)) -> 1,2-Diacyl-sn-glycerol(18:1(9Z)/16:2(9Z,12Z)) + Digalactosyl-diacylglycerol(n-C16 1)  (cytosol)
   Genes: g6894_t1

203. Galactolipid galactosyltransferase(18:1(9Z)/16:2(9Z,12Z)) (GGGT_OLE_HDDE_6_h)
   Monogalactosyldiacylglycerol (1-(9Z)-octadecenoyl,2-(9Z)-hexadecenoyl, 18:1(9Z)/16:1(9Z)) + 1,2-Diacyl-3-O-galactosyl-sn-glycerol(18:1(9Z)/16:2(9Z,12Z)) -> 1,2-Diacyl-sn-glycerol(18:1(9Z)/16:1(9Z)) + Digalactosyl-diacylglycerol(18:1(9Z)/16:2(9Z,12Z))  (cytosol)
   Genes: g6894_t1

204. Galactolipid galactosyltransferase(18:1(9Z)/16:2(9Z,12Z)) (GGGT_OLE_HDDE_7_h)
   1,2-Diacyl-3-O-galactosyl-sn-glycerol(18:1(9Z)/16:2(9Z,12Z)) + 1,2-Diacyl-3-O-galactosyl-sn-glycerol(20:5(5Z,8Z,11Z,14Z,17Z)/16:0) -> 1,2-Diacyl-sn-glycerol(20:5(5Z,8Z,11Z,14Z,17Z)/16:0) + Digalactosyl-diacylglycerol(18:1(9Z)/16:2(9Z,12Z))  (cytosol)
   Genes: g6894_t1

205. Galactolipid galactosyltransferase(18:1(9Z)/16:2(9Z,12Z)) (GGGT_OLE_HDDE_12_h)
   1,2-Diacyl-3-O-galactosyl-sn-glycerol(18:1(9Z)/16:2(9Z,12Z)) + 1,2-Diacyl-3-O-galactosyl-sn-glycerol(20:5(5Z,8Z,11Z,14Z,17Z)/16:2(9Z,12Z)) -> 1,2-Diacyl-sn-glycerol(20:5(5Z,8Z,11Z,14Z,17Z)/16:2(9Z,12Z)) + Digalactosyl-diacylglycerol(18:1(9Z)/16:2(9Z,12Z))  (cytosol)
   Genes: g6894_t1

206. Galactolipid galactosyltransferase(18:1(9Z)/16:2(9Z,12Z)) (GGGT_OLE_HDDE_16_h)
   1,2-Diacyl-3-O-galactosyl-sn-glycerol(18:1(9Z)/16:2(9Z,12Z)) + 1,2-Diacyl-3-O-galactosyl-sn-glycerol(20:5(5Z,8Z,11Z,14Z,17Z)/16:3(6Z,9Z,12Z)) -> 1,2-Diacyl-sn-glycerol(20:5(5Z,8Z,11Z,14Z,17Z)/16:3(6Z,9Z,12Z)) + Digalactosyl-diacylglycerol(18:1(9Z)/16:2(9Z,12Z))  (cytosol)
   Genes: g6894_t1

207. Galactolipid galactosyltransferase(18:1(9Z)/16:2(9Z,12Z)) (GGGT_OLE_HDDE_5_h)
   Monogalactosyldiacylglycerol (1-(9Z)-octadecenoyl,2-hexadecanoyl, 18:1(9Z)/16:0) + 1,2-Diacyl-3-O-galactosyl-sn-glycerol(18:1(9Z)/16:2(9Z,12Z)) -> 1,2-Diacyl-sn-glycerol(18:1(9Z)/16:0) + Digalactosyl-diacylglycerol(18:1(9Z)/16:2(9Z,12Z))  (cytosol)
   Genes: g6894_t1

208. Galactolipid galactosyltransferase(20:5(5Z,8Z,11Z,14Z,17Z)/16:3(6Z,9Z,12Z)) (GGGT_EPA_HDTE_11_h)
   1,2-Diacyl-3-O-galactosyl-sn-glycerol(18:1(9Z)/16:2(9Z,12Z)) + 1,2-Diacyl-3-O-galactosyl-sn-glycerol(20:5(5Z,8Z,11Z,14Z,17Z)/16:3(6Z,9Z,12Z)) -> 1,2-Diacyl-sn-glycerol(18:1(9Z)/16:2(9Z,12Z)) + Digalactosyl-diacylglycerol(20:5(5Z,8Z,11Z,14Z,17Z)/16:3(6Z,9Z,12Z))  (cytosol)
   Genes: g6894_t1

209. Galactolipid galactosyltransferase(18:1(9Z)/16:1(9Z)) (GGGT_OLE_HDE_11_h)
   Monogalactosyldiacylglycerol (1-(9Z)-octadecenoyl,2-(9Z)-hexadecenoyl, 18:1(9Z)/16:1(9Z)) + 1,2-Diacyl-3-O-galactosyl-sn-glycerol(18:1(9Z)/16:2(9Z,12Z)) -> 1,2-Diacyl-sn-glycerol(18:1(9Z)/16:2(9Z,12Z)) + Digalactosyldiacylglycerol (1-(9Z)-octadecenoyl,2-(9Z)-hexadecenoyl, 18:1(9Z)/16:1(9Z))  (cytosol)
   Genes: g6894_t1

210. Galactolipid galactosyltransferase(20:5(5Z,8Z,11Z,14Z,17Z)/16:0) (GGGT_EPA_PALM_11_h)
   1,2-Diacyl-3-O-galactosyl-sn-glycerol(18:1(9Z)/16:2(9Z,12Z)) + 1,2-Diacyl-3-O-galactosyl-sn-glycerol(20:5(5Z,8Z,11Z,14Z,17Z)/16:0) -> 1,2-Diacyl-sn-glycerol(18:1(9Z)/16:2(9Z,12Z)) + Digalactosyl-diacylglycerol(20:5(5Z,8Z,11Z,14Z,17Z)/16:0)  (cytosol)
   Genes: g6894_t1

211. Galactolipid galactosyltransferase(18:1(9Z)/16:2(9Z,12Z)) (GGGT_OLE_HDDE_11_h)
   2 1,2-Diacyl-3-O-galactosyl-sn-glycerol(18:1(9Z)/16:2(9Z,12Z)) -> 1,2-Diacyl-sn-glycerol(18:1(9Z)/16:2(9Z,12Z)) + Digalactosyl-diacylglycerol(18:1(9Z)/16:2(9Z,12Z))  (cytosol)
   Genes: g6894_t1

212. Galactolipid galactosyltransferase(20:5(5Z,8Z,11Z,14Z,17Z)/16:3(6Z,9Z,12Z)) (GGGT_EPA_HDTE_12_h)
   1,2-Diacyl-3-O-galactosyl-sn-glycerol(20:5(5Z,8Z,11Z,14Z,17Z)/16:2(9Z,12Z)) + 1,2-Diacyl-3-O-galactosyl-sn-glycerol(20:5(5Z,8Z,11Z,14Z,17Z)/16:3(6Z,9Z,12Z)) -> 1,2-Diacyl-sn-glycerol(20:5(5Z,8Z,11Z,14Z,17Z)/16:2(9Z,12Z)) + Digalactosyl-diacylglycerol(20:5(5Z,8Z,11Z,14Z,17Z)/16:3(6Z,9Z,12Z))  (cytosol)
   Genes: g6894_t1

213. Galactolipid galactosyltransferase(18:1(9Z)/16:1(9Z)) (GGGT_OLE_HDE_12_h)
   Monogalactosyldiacylglycerol (1-(9Z)-octadecenoyl,2-(9Z)-hexadecenoyl, 18:1(9Z)/16:1(9Z)) + 1,2-Diacyl-3-O-galactosyl-sn-glycerol(20:5(5Z,8Z,11Z,14Z,17Z)/16:2(9Z,12Z)) -> 1,2-Diacyl-sn-glycerol(20:5(5Z,8Z,11Z,14Z,17Z)/16:2(9Z,12Z)) + Digalactosyldiacylglycerol (1-(9Z)-octadecenoyl,2-(9Z)-hexadecenoyl, 18:1(9Z)/16:1(9Z))  (cytosol)
   Genes: g6894_t1

214. Galactolipid galactosyltransferase(20:5(5Z,8Z,11Z,14Z,17Z)/16:0) (GGGT_EPA_PALM_12_h)
   1,2-Diacyl-3-O-galactosyl-sn-glycerol(20:5(5Z,8Z,11Z,14Z,17Z)/16:0) + 1,2-Diacyl-3-O-galactosyl-sn-glycerol(20:5(5Z,8Z,11Z,14Z,17Z)/16:2(9Z,12Z)) -> 1,2-Diacyl-sn-glycerol(20:5(5Z,8Z,11Z,14Z,17Z)/16:2(9Z,12Z)) + Digalactosyl-diacylglycerol(20:5(5Z,8Z,11Z,14Z,17Z)/16:0)  (cytosol)
   Genes: g6894_t1

215. Galactolipid galactosyltransferase(20:5(5Z,8Z,11Z,14Z,17Z)/16:3(6Z,9Z,12Z)) (GGGT_EPA_HDTE_8_h)
   1,2-Diacyl-3-O-galactosyl-sn-glycerol(20:5(5Z,8Z,11Z,14Z,17Z)/16:1(9Z)) + 1,2-Diacyl-3-O-galactosyl-sn-glycerol(20:5(5Z,8Z,11Z,14Z,17Z)/16:3(6Z,9Z,12Z)) -> 1,2-Diacyl-sn-glycerol(20:5(5Z,8Z,11Z,14Z,17Z)/16:1(9Z)) + Digalactosyl-diacylglycerol(20:5(5Z,8Z,11Z,14Z,17Z)/16:3(6Z,9Z,12Z))  (cytosol)
   Genes: g6894_t1

216. Galactolipid galactosyltransferase(20:5(5Z,8Z,11Z,14Z,17Z)/16:0) (GGGT_EPA_PALM_8_h)
   1,2-Diacyl-3-O-galactosyl-sn-glycerol(20:5(5Z,8Z,11Z,14Z,17Z)/16:0) + 1,2-Diacyl-3-O-galactosyl-sn-glycerol(20:5(5Z,8Z,11Z,14Z,17Z)/16:1(9Z)) -> 1,2-Diacyl-sn-glycerol(20:5(5Z,8Z,11Z,14Z,17Z)/16:1(9Z)) + Digalactosyl-diacylglycerol(20:5(5Z,8Z,11Z,14Z,17Z)/16:0)  (cytosol)
   Genes: g6894_t1

217. Galactolipid galactosyltransferase(18:1(9Z)/16:1(9Z)) (GGGT_OLE_HDE_2_c)
   Monogalactosyldiacylglycerol (1-(9Z)-octadecenoyl,2-(9Z)-hexadecenoyl, 18:1(9Z)/16:1(9Z)) + 1,2-Diacyl-3-O-galactosyl-sn-glycerol(20:5(5Z,8Z,11Z,14Z,17Z)/16:1(9Z)) -> 1,2-Diacyl-sn-glycerol(20:5(5Z,8Z,11Z,14Z,17Z)/16:1(9Z)) + Digalactosyldiacylglycerol (1-(9Z)-octadecenoyl,2-(9Z)-hexadecenoyl, 18:1(9Z)/16:1(9Z))  (cytosol)
   Genes: g6717_t1

218. Galactolipid galactosyltransferase(20:5(5Z,8Z,11Z,14Z,17Z)/16:3(6Z,9Z,12Z)) (GGGT_EPA_HDTE_4_h)
   1,2-Diacyl-3-beta-D-galactosyl-sn-glycerol (n-C16 1) + 1,2-Diacyl-3-O-galactosyl-sn-glycerol(20:5(5Z,8Z,11Z,14Z,17Z)/16:3(6Z,9Z,12Z)) -> 1,2-Diacyl-sn-glycerol(16:1(9Z)/16:1(9Z)) + Digalactosyl-diacylglycerol(20:5(5Z,8Z,11Z,14Z,17Z)/16:3(6Z,9Z,12Z))  (cytosol)
   Genes: g6894_t1

219. Galactolipid galactosyltransferase(16:1(9Z)/16:1(9Z)) (GGGT_HDE_HDE_4_h)
   2 1,2-Diacyl-3-beta-D-galactosyl-sn-glycerol (n-C16 1) -> 1,2-Diacyl-sn-glycerol(16:1(9Z)/16:1(9Z)) + Digalactosyl-diacylglycerol(n-C16 1)  (cytosol)
   Genes: g6894_t1

220. Galactolipid galactosyltransferase(16:1(9Z)/16:1(9Z)) (GGGT_HDE_HDE_16_h)
   1,2-Diacyl-3-beta-D-galactosyl-sn-glycerol (n-C16 1) + 1,2-Diacyl-3-O-galactosyl-sn-glycerol(20:5(5Z,8Z,11Z,14Z,17Z)/16:3(6Z,9Z,12Z)) -> 1,2-Diacyl-sn-glycerol(20:5(5Z,8Z,11Z,14Z,17Z)/16:3(6Z,9Z,12Z)) + Digalactosyl-diacylglycerol(n-C16 1)  (cytosol)
   Genes: g6894_t1

221. Galactolipid galactosyltransferase(18:1(9Z)/16:1(9Z)) (GGGT_OLE_HDE_4_h)
   1,2-Diacyl-3-beta-D-galactosyl-sn-glycerol (n-C16 1) + Monogalactosyldiacylglycerol (1-(9Z)-octadecenoyl,2-(9Z)-hexadecenoyl, 18:1(9Z)/16:1(9Z)) -> 1,2-Diacyl-sn-glycerol(16:1(9Z)/16:1(9Z)) + Digalactosyldiacylglycerol (1-(9Z)-octadecenoyl,2-(9Z)-hexadecenoyl, 18:1(9Z)/16:1(9Z))  (cytosol)
   Genes: g6894_t1

222. Galactolipid galactosyltransferase(16:1(9Z)/16:1(9Z)) (GGGT_HDE_HDE_5_h)
   1,2-Diacyl-3-beta-D-galactosyl-sn-glycerol (n-C16 1) + Monogalactosyldiacylglycerol (1-(9Z)-octadecenoyl,2-hexadecanoyl, 18:1(9Z)/16:0) -> 1,2-Diacyl-sn-glycerol(18:1(9Z)/16:0) + Digalactosyl-diacylglycerol(n-C16 1)  (cytosol)
   Genes: g6894_t1

223. Galactolipid galactosyltransferase(16:1(9Z)/16:1(9Z)) (GGGT_HDE_HDE_6_h)
   1,2-Diacyl-3-beta-D-galactosyl-sn-glycerol (n-C16 1) + Monogalactosyldiacylglycerol (1-(9Z)-octadecenoyl,2-(9Z)-hexadecenoyl, 18:1(9Z)/16:1(9Z)) -> 1,2-Diacyl-sn-glycerol(18:1(9Z)/16:1(9Z)) + Digalactosyl-diacylglycerol(n-C16 1)  (cytosol)
   Genes: g6894_t1

224. Galactolipid galactosyltransferase(16:1(9Z)/16:1(9Z)) (GGGT_HDE_HDE_7_h)
   1,2-Diacyl-3-beta-D-galactosyl-sn-glycerol (n-C16 1) + 1,2-Diacyl-3-O-galactosyl-sn-glycerol(20:5(5Z,8Z,11Z,14Z,17Z)/16:0) -> 1,2-Diacyl-sn-glycerol(20:5(5Z,8Z,11Z,14Z,17Z)/16:0) + Digalactosyl-diacylglycerol(n-C16 1)  (cytosol)
   Genes: g6894_t1

225. Galactolipid galactosyltransferase(20:5(5Z,8Z,11Z,14Z,17Z)/16:0) (GGGT_EPA_PALM_4_h)
   1,2-Diacyl-3-beta-D-galactosyl-sn-glycerol (n-C16 1) + 1,2-Diacyl-3-O-galactosyl-sn-glycerol(20:5(5Z,8Z,11Z,14Z,17Z)/16:0) -> 1,2-Diacyl-sn-glycerol(16:1(9Z)/16:1(9Z)) + Digalactosyl-diacylglycerol(20:5(5Z,8Z,11Z,14Z,17Z)/16:0)  (cytosol)
   Genes: g6894_t1

226. Galactolipid galactosyltransferase(16:1(9Z)/16:0) (GGGT_HDE_PALM_3_h)
   2 1,2-Diacyl-3-O-galactosyl-sn-glycerol(16:1(9Z)/16:0) -> 1,2-Diacyl-sn-glycerol(16:1(9Z)/16:0) + Digalactosyl-diacylglycerol(16:1(9Z)/16:0)  (cytosol)
   Genes: g6894_t1

227. Galactolipid galactosyltransferase(16:1(9Z)/16:0) (GGGT_HDE_PALM_5_h)
   1,2-Diacyl-3-O-galactosyl-sn-glycerol(16:1(9Z)/16:0) + Monogalactosyldiacylglycerol (1-(9Z)-octadecenoyl,2-hexadecanoyl, 18:1(9Z)/16:0) -> 1,2-Diacyl-sn-glycerol(18:1(9Z)/16:0) + Digalactosyl-diacylglycerol(16:1(9Z)/16:0)  (cytosol)
   Genes: g6894_t1

228. Galactolipid galactosyltransferase(16:1(9Z)/16:0) (GGGT_HDE_PALM_6_h)
   1,2-Diacyl-3-O-galactosyl-sn-glycerol(16:1(9Z)/16:0) + Monogalactosyldiacylglycerol (1-(9Z)-octadecenoyl,2-(9Z)-hexadecenoyl, 18:1(9Z)/16:1(9Z)) -> 1,2-Diacyl-sn-glycerol(18:1(9Z)/16:1(9Z)) + Digalactosyl-diacylglycerol(16:1(9Z)/16:0)  (cytosol)
   Genes: g6894_t1

229. Galactolipid galactosyltransferase(16:1(9Z)/16:0) (GGGT_HDE_PALM_7_h)
   1,2-Diacyl-3-O-galactosyl-sn-glycerol(16:1(9Z)/16:0) + 1,2-Diacyl-3-O-galactosyl-sn-glycerol(20:5(5Z,8Z,11Z,14Z,17Z)/16:0) -> 1,2-Diacyl-sn-glycerol(20:5(5Z,8Z,11Z,14Z,17Z)/16:0) + Digalactosyl-diacylglycerol(16:1(9Z)/16:0)  (cytosol)
   Genes: g6894_t1

230. Galactolipid galactosyltransferase(18:1(9Z)/16:1(9Z)) (GGGT_OLE_HDE_3_h)
   1,2-Diacyl-3-O-galactosyl-sn-glycerol(16:1(9Z)/16:0) + Monogalactosyldiacylglycerol (1-(9Z)-octadecenoyl,2-(9Z)-hexadecenoyl, 18:1(9Z)/16:1(9Z)) -> 1,2-Diacyl-sn-glycerol(16:1(9Z)/16:0) + Digalactosyldiacylglycerol (1-(9Z)-octadecenoyl,2-(9Z)-hexadecenoyl, 18:1(9Z)/16:1(9Z))  (cytosol)
   Genes: g6894_t1

231. Galactolipid galactosyltransferase(16:1(9Z)/16:0) (GGGT_HDE_PALM_16_h)
   1,2-Diacyl-3-O-galactosyl-sn-glycerol(16:1(9Z)/16:0) + 1,2-Diacyl-3-O-galactosyl-sn-glycerol(20:5(5Z,8Z,11Z,14Z,17Z)/16:3(6Z,9Z,12Z)) -> 1,2-Diacyl-sn-glycerol(20:5(5Z,8Z,11Z,14Z,17Z)/16:3(6Z,9Z,12Z)) + Digalactosyl-diacylglycerol(16:1(9Z)/16:0)  (cytosol)
   Genes: g6894_t1

232. Galactolipid galactosyltransferase(20:5(5Z,8Z,11Z,14Z,17Z)/16:0) (GGGT_EPA_PALM_3_h)
   1,2-Diacyl-3-O-galactosyl-sn-glycerol(16:1(9Z)/16:0) + 1,2-Diacyl-3-O-galactosyl-sn-glycerol(20:5(5Z,8Z,11Z,14Z,17Z)/16:0) -> 1,2-Diacyl-sn-glycerol(16:1(9Z)/16:0) + Digalactosyl-diacylglycerol(20:5(5Z,8Z,11Z,14Z,17Z)/16:0)  (cytosol)
   Genes: g6894_t1

233. Galactolipid galactosyltransferase(20:5(5Z,8Z,11Z,14Z,17Z)/16:3(6Z,9Z,12Z)) (GGGT_EPA_HDTE_5_h)
   Monogalactosyldiacylglycerol (1-(9Z)-octadecenoyl,2-hexadecanoyl, 18:1(9Z)/16:0) + 1,2-Diacyl-3-O-galactosyl-sn-glycerol(20:5(5Z,8Z,11Z,14Z,17Z)/16:3(6Z,9Z,12Z)) -> 1,2-Diacyl-sn-glycerol(18:1(9Z)/16:0) + Digalactosyl-diacylglycerol(20:5(5Z,8Z,11Z,14Z,17Z)/16:3(6Z,9Z,12Z))  (cytosol)
   Genes: g6894_t1

234. Galactolipid galactosyltransferase(20:5(5Z,8Z,11Z,14Z,17Z)/16:3(6Z,9Z,12Z)) (GGGT_EPA_HDTE_6_h)
   Monogalactosyldiacylglycerol (1-(9Z)-octadecenoyl,2-(9Z)-hexadecenoyl, 18:1(9Z)/16:1(9Z)) + 1,2-Diacyl-3-O-galactosyl-sn-glycerol(20:5(5Z,8Z,11Z,14Z,17Z)/16:3(6Z,9Z,12Z)) -> 1,2-Diacyl-sn-glycerol(18:1(9Z)/16:1(9Z)) + Digalactosyl-diacylglycerol(20:5(5Z,8Z,11Z,14Z,17Z)/16:3(6Z,9Z,12Z))  (cytosol)
   Genes: g6894_t1

235. Galactolipid galactosyltransferase(20:5(5Z,8Z,11Z,14Z,17Z)/16:3(6Z,9Z,12Z)) (GGGT_EPA_HDTE_7_h)
   1,2-Diacyl-3-O-galactosyl-sn-glycerol(20:5(5Z,8Z,11Z,14Z,17Z)/16:0) + 1,2-Diacyl-3-O-galactosyl-sn-glycerol(20:5(5Z,8Z,11Z,14Z,17Z)/16:3(6Z,9Z,12Z)) -> 1,2-Diacyl-sn-glycerol(20:5(5Z,8Z,11Z,14Z,17Z)/16:0) + Digalactosyl-diacylglycerol(20:5(5Z,8Z,11Z,14Z,17Z)/16:3(6Z,9Z,12Z))  (cytosol)
   Genes: g6894_t1

236. Galactolipid galactosyltransferase(20:5(5Z,8Z,11Z,14Z,17Z)/16:3(6Z,9Z,12Z)) (GGGT_EPA_HDTE_16_h)
   2 1,2-Diacyl-3-O-galactosyl-sn-glycerol(20:5(5Z,8Z,11Z,14Z,17Z)/16:3(6Z,9Z,12Z)) -> 1,2-Diacyl-sn-glycerol(20:5(5Z,8Z,11Z,14Z,17Z)/16:3(6Z,9Z,12Z)) + Digalactosyl-diacylglycerol(20:5(5Z,8Z,11Z,14Z,17Z)/16:3(6Z,9Z,12Z))  (cytosol)
   Genes: g6894_t1

237. Galactolipid galactosyltransferase(18:1(9Z)/16:1(9Z)) (GGGT_OLE_HDE_16_h)
   Monogalactosyldiacylglycerol (1-(9Z)-octadecenoyl,2-(9Z)-hexadecenoyl, 18:1(9Z)/16:1(9Z)) + 1,2-Diacyl-3-O-galactosyl-sn-glycerol(20:5(5Z,8Z,11Z,14Z,17Z)/16:3(6Z,9Z,12Z)) -> 1,2-Diacyl-sn-glycerol(20:5(5Z,8Z,11Z,14Z,17Z)/16:3(6Z,9Z,12Z)) + Digalactosyldiacylglycerol (1-(9Z)-octadecenoyl,2-(9Z)-hexadecenoyl, 18:1(9Z)/16:1(9Z))  (cytosol)
   Genes: g6894_t1

238. Galactolipid galactosyltransferase(20:5(5Z,8Z,11Z,14Z,17Z)/16:0) (GGGT_EPA_PALM_16_h)
   1,2-Diacyl-3-O-galactosyl-sn-glycerol(20:5(5Z,8Z,11Z,14Z,17Z)/16:0) + 1,2-Diacyl-3-O-galactosyl-sn-glycerol(20:5(5Z,8Z,11Z,14Z,17Z)/16:3(6Z,9Z,12Z)) -> 1,2-Diacyl-sn-glycerol(20:5(5Z,8Z,11Z,14Z,17Z)/16:3(6Z,9Z,12Z)) + Digalactosyl-diacylglycerol(20:5(5Z,8Z,11Z,14Z,17Z)/16:0)  (cytosol)
   Genes: g6894_t1

239. UDP-galactose-dependent DGDG synthase(20:5(5Z,8Z,11Z,14Z,17Z)/16:0) (DGDGS_EPA_PALM_h)
   1,2-Diacyl-3-O-galactosyl-sn-glycerol(20:5(5Z,8Z,11Z,14Z,17Z)/16:0) + UDP-alpha-D-galactose -> Digalactosyl-diacylglycerol(20:5(5Z,8Z,11Z,14Z,17Z)/16:0) + H+ + UDP  (cytosol)
   Genes: g1146_t1

240. Galactolipid galactosyltransferase(20:5(5Z,8Z,11Z,14Z,17Z)/16:0) (GGGT_EPA_PALM_7_h)
   2 1,2-Diacyl-3-O-galactosyl-sn-glycerol(20:5(5Z,8Z,11Z,14Z,17Z)/16:0) -> 1,2-Diacyl-sn-glycerol(20:5(5Z,8Z,11Z,14Z,17Z)/16:0) + Digalactosyl-diacylglycerol(20:5(5Z,8Z,11Z,14Z,17Z)/16:0)  (cytosol)
   Genes: g6894_t1

241. Galactolipid galactosyltransferase(18:1(9Z)/16:1(9Z)) (GGGT_OLE_HDE_7_h)
   Monogalactosyldiacylglycerol (1-(9Z)-octadecenoyl,2-(9Z)-hexadecenoyl, 18:1(9Z)/16:1(9Z)) + 1,2-Diacyl-3-O-galactosyl-sn-glycerol(20:5(5Z,8Z,11Z,14Z,17Z)/16:0) -> 1,2-Diacyl-sn-glycerol(20:5(5Z,8Z,11Z,14Z,17Z)/16:0) + Digalactosyldiacylglycerol (1-(9Z)-octadecenoyl,2-(9Z)-hexadecenoyl, 18:1(9Z)/16:1(9Z))  (cytosol)
   Genes: g6894_t1

242. Galactolipid galactosyltransferase(20:5(5Z,8Z,11Z,14Z,17Z)/16:0) (GGGT_EPA_PALM_5_h)
   Monogalactosyldiacylglycerol (1-(9Z)-octadecenoyl,2-hexadecanoyl, 18:1(9Z)/16:0) + 1,2-Diacyl-3-O-galactosyl-sn-glycerol(20:5(5Z,8Z,11Z,14Z,17Z)/16:0) -> 1,2-Diacyl-sn-glycerol(18:1(9Z)/16:0) + Digalactosyl-diacylglycerol(20:5(5Z,8Z,11Z,14Z,17Z)/16:0)  (cytosol)
   Genes: g6894_t1

243. Galactolipid galactosyltransferase(20:5(5Z,8Z,11Z,14Z,17Z)/16:0) (GGGT_EPA_PALM_6_h)
   Monogalactosyldiacylglycerol (1-(9Z)-octadecenoyl,2-(9Z)-hexadecenoyl, 18:1(9Z)/16:1(9Z)) + 1,2-Diacyl-3-O-galactosyl-sn-glycerol(20:5(5Z,8Z,11Z,14Z,17Z)/16:0) -> 1,2-Diacyl-sn-glycerol(18:1(9Z)/16:1(9Z)) + Digalactosyl-diacylglycerol(20:5(5Z,8Z,11Z,14Z,17Z)/16:0)  (cytosol)
   Genes: g6894_t1

244. CDP-diacylglycerol synthase (20:5(5Z,8Z,11Z,14Z,17Z)/16:0) chloroplast (CDPDAGS_EPA_PALM_h)
   CTP + H+ + 1-5,8,11,14,17-eicosapentaenoyl-2-hexadecanoyl-sn-glycerol-3-phosphate -> CDP-1,2-diacyl-sn-glycerol(20:5(5Z,8Z,11Z,14Z,17Z)/16:0) + Diphosphate  (cytosol)
   Genes: g1126_t1

245. 1-5,8,11,14,17-Eicosapentaenoyl-sn-glycerol-3-phosphate O-acyltransferase (16:1(9Z)) (ACP Substrate) (AGPATACP_EPA_HDE_h)
   1-(5Z,8Z,11Z,14Z,17Z)-Eicosapentaenoyl-sn-glycerol-3-phosphate + Cis-hexadec-9-enoyl-[acyl-carrier protein] (n-C16:1) -> ACP + 1-5,8,11,14,17-eicosapentaenoyl-2-9-hexadecenoyl-sn-glycerol-3-phosphate  (cytosol)
   Genes: g5847_t1

246. 1-octadecanoyl-sn-glycerol-3-phosphate O-acyltransferase (16:1(9Z)) (ACP Substrate) (AGPATACP_STC_HDE_h)
   1-octadecanoyl-sn-glycerol 3-phosphate + Cis-hexadec-9-enoyl-[acyl-carrier protein] (n-C16:1) -> ACP + 1-octadecanoyl-2-9-hexadecenoyl-sn-glycerol-3-phosphate  (cytosol)
   Genes: g5847_t1

247. Monogalactosyldiacylglycerol synthase(18:0/16:1(9Z)) (MGDGS_STC_HDE_h)
   1,2-Diacyl-sn-glycerol(18:0/16:1(9Z)) + UDP-alpha-D-galactose -> H+ + 1,2-Diacyl-3-O-galactosyl-sn-glycerol(18:0/16:1(9Z)) + UDP  (cytosol)
   Genes: g2752_t1 or g6479_t2

248. Galactolipid acylhydrolase (MGDG)(18:0/16:1(9Z)) (MGDGH_STC_HDE_h)
   2 H2O + 1,2-Diacyl-3-O-galactosyl-sn-glycerol(18:0/16:1(9Z)) -> 3-beta-D-Galactosyl-sn-glycerol + 2 H+ + (9Z)-hexadecenoate + Octadecanoate (C18:0)  (cytosol)
   Genes: g2373_t1

249. Delta-12 desaturase (18:0/16:2(9Z,12Z))(MGDG sn-2) (MGDGD12DS_STC_HDDE_sn2_h)
   2 Ferredoxin (reduced) [2Fe-2S] [chloroplast] + 2 H+ [cytosol] + 1,2-Diacyl-3-O-galactosyl-sn-glycerol(18:0/16:1(9Z)) [cytosol] + Oxygen [cytosol] -> 2 Ferredoxin (oxidized) [2Fe-2S] [chloroplast] + 2 H2O [cytosol] + 1,2-Diacyl-3-O-galactosyl-sn-glycerol(18:0/16:2(9Z,12Z)) [cytosol]
   Genes: g1789_t1

250. Delta-6 desaturase (18:0/16:3(6Z,9Z,12Z))(MGDG sn-2) (MGDGD6DS_STC_HDTE_sn2_h)
   2 Ferredoxin (reduced) [2Fe-2S] [chloroplast] + 2 H+ [cytosol] + 1,2-Diacyl-3-O-galactosyl-sn-glycerol(18:0/16:2(9Z,12Z)) [cytosol] + Oxygen [cytosol] -> 2 Ferredoxin (oxidized) [2Fe-2S] [chloroplast] + 2 H2O [cytosol] + 1,2-Diacyl-3-O-galactosyl-sn-glycerol(18:0/16:3(6Z,9Z,12Z)) [cytosol]
   Genes: g2560_t1

251. Galactolipid acylhydrolase (MGDG)(18:0/16:3(6Z,9Z,12Z)) (MGDGH_STC_HDTE_h)
   2 H2O + 1,2-Diacyl-3-O-galactosyl-sn-glycerol(18:0/16:3(6Z,9Z,12Z)) -> 3-beta-D-Galactosyl-sn-glycerol + 2 H+ + (6Z,9Z,12Z)-hexadecatrienoate (C16:3) + Octadecanoate (C18:0)  (cytosol)
   Genes: g2373_t1

252. 1-9-hexadecenoyl-sn-glycerol-3-phosphate O-acyltransferase (18:1(9Z)) (ACP Substrate) (AGPATACP_HDE_OLE_h)
   1-9-Hexadecenoyl-sn-glycerol-3-phosphate + Cis-octadec-11-enoyl-[acyl-carrier protein] (n-C18:1) -> ACP + 1-9-hexadecenoyl-2-9-octadecenoyl-sn-glycerol-3-phosphate  (cytosol)
   Genes: g5847_t1

253. Monogalactosyldiacylglycerol synthase(16:1(9Z)/18:1(9Z)) (MGDGS_HDE_OLE_h)
   1,2-Diacyl-sn-glycerol(16:1(9Z)/18:1(9Z)) + UDP-alpha-D-galactose -> H+ + 1,2-Diacyl-3-O-galactosyl-sn-glycerol(16:1(9Z)/18:1(9Z)) + UDP  (cytosol)
   Genes: g2752_t1 or g6479_t2

254. Galactolipid acylhydrolase (MGDG)(16:1(9Z)/18:1(9Z)) (MGDGH_HDE_OLE_h)
   2 H2O + 1,2-Diacyl-3-O-galactosyl-sn-glycerol(16:1(9Z)/18:1(9Z)) -> 3-beta-D-Galactosyl-sn-glycerol + 2 H+ + (9Z)-hexadecenoate + (9Z)-octadecenoic acid (C18:1)  (cytosol)
   Genes: g2373_t1

255. Galactolipid acylhydrolase (MGDG)(18:1(9Z)/16:0) (MGDGH_OLE_PALM_h)
   Monogalactosyldiacylglycerol (1-(9Z)-octadecenoyl,2-hexadecanoyl, 18:1(9Z)/16:0) + 2 H2O -> 3-beta-D-Galactosyl-sn-glycerol + 2 H+ + Hexadecanoate (C16:0) + (9Z)-octadecenoic acid (C18:1)  (cytosol)
   Genes: g2373_t1

256. Galactolipid acylhydrolase (MGDG)(18:1(9Z)/16:1(9Z)) (MGDGH_OLE_HDE_h)
   Monogalactosyldiacylglycerol (1-(9Z)-octadecenoyl,2-(9Z)-hexadecenoyl, 18:1(9Z)/16:1(9Z)) + 2 H2O -> 3-beta-D-Galactosyl-sn-glycerol + 2 H+ + (9Z)-hexadecenoate + (9Z)-octadecenoic acid (C18:1)  (cytosol)
   Genes: g2373_t1

257. Delta-12 desaturase (18:1(9Z)/16:2(9Z,12Z))(MGDG sn-2) (MGDGD12DS_OLE_HDDE_sn2_h)
   2 Ferredoxin (reduced) [2Fe-2S] + 2 H+ + Monogalactosyldiacylglycerol (1-(9Z)-octadecenoyl,2-(9Z)-hexadecenoyl, 18:1(9Z)/16:1(9Z)) + Oxygen -> 2 Ferredoxin (oxidized) [2Fe-2S] + 2 H2O + 1,2-Diacyl-3-O-galactosyl-sn-glycerol(18:1(9Z)/16:2(9Z,12Z))  (cytosol)
   Genes: g1789_t1

258. UDP-galactose-dependent DGDG synthase(18:1(9Z)/16:1(9Z)) (DGDGS_OLE_HDE)
   Monogalactosyldiacylglycerol (1-(9Z)-octadecenoyl,2-(9Z)-hexadecenoyl, 18:1(9Z)/16:1(9Z)) + UDP-alpha-D-galactose -> Digalactosyldiacylglycerol (1-(9Z)-octadecenoyl,2-(9Z)-hexadecenoyl, 18:1(9Z)/16:1(9Z)) + H+ + UDP  (cytosol)
   Genes: g2666_t1

259. Galactolipid galactosyltransferase(18:1(9Z)/16:1(9Z)) (GGGT_OLE_HDE_6_h)
   2 Monogalactosyldiacylglycerol (1-(9Z)-octadecenoyl,2-(9Z)-hexadecenoyl, 18:1(9Z)/16:1(9Z)) -> 1,2-Diacyl-sn-glycerol(18:1(9Z)/16:1(9Z)) + Digalactosyldiacylglycerol (1-(9Z)-octadecenoyl,2-(9Z)-hexadecenoyl, 18:1(9Z)/16:1(9Z))  (cytosol)
   Genes: g6894_t1

260. Galactolipid galactosyltransferase(18:1(9Z)/16:1(9Z)) (GGGT_OLE_HDE_5_h)
   Monogalactosyldiacylglycerol (1-(9Z)-octadecenoyl,2-hexadecanoyl, 18:1(9Z)/16:0) + Monogalactosyldiacylglycerol (1-(9Z)-octadecenoyl,2-(9Z)-hexadecenoyl, 18:1(9Z)/16:1(9Z)) -> 1,2-Diacyl-sn-glycerol(18:1(9Z)/16:0) + Digalactosyldiacylglycerol (1-(9Z)-octadecenoyl,2-(9Z)-hexadecenoyl, 18:1(9Z)/16:1(9Z))  (cytosol)
   Genes: g6894_t1